One subsystem of panAsp_v2 (panAsp-GEM), a genome-scale metabolic model of Aspergillus oryzae: 4 reactions and 3 genes.

1. (S)-4-Amino-5-oxopentanoate 4,5-aminomutase, EC 5.4.3.8
   5-aminolevulinate ⇌ (S)-4-amino-5-oxopentanoic acid  (cytoplasm)
   Genes: cluster_10056
   Note: Added from OtherAsp via addRxnsAndMets()

2. L-glutamate:tRNA(Glu) ligase (AMP-forming), EC 6.1.1.17, 6.1.1.24
   ATP + L-glutamate + tRNA(Glu) ⇌ AMP + L-glutamyl-tRNA(Glu) + diphosphate  (cytoplasm)
   Genes: cluster_10670
   Note: Added from OtherAsp via addRxnsAndMets()

3. OtherAsp_R03166
   hydroxymethylbilane ⇌ H2O + Uroporphyrinogen I  (cytoplasm)
   Note: Added from OtherAsp via addRxnsAndMets()

4. Fe(II):oxygen oxidoreductase;, EC 1.16.3.1
   oxygen + 4 Fe2+ → 2 H2O + 4 Fe3+  (extracellular)
   Genes: cluster_2210
   Note: Added from OtherAsp via addRxnsAndMets()

Genes: cluster_10056, cluster_10670, cluster_2210

Subsystem: Porphyrin metabolism